Lysine biosynthesis in Faecalibacterium prausnitzii A2165

Genome GCF_002734145.1 (Clostridia); 9 of 12 orthologous groups present.

- MetL1, Aspartate kinase (COG0527; EC 2.7.2.4): CG447_RS01320 (WP_005934206.1, 155 aa), CG447_RS02550 (WP_005933835.1, 399 aa)
  L-aspartate + ATP = 4-phospho-L-aspartate + ADP
- Asd, Aspartate-semialdehyde dehydrogenase (COG0136; EC 1.2.1.11): CG447_RS01300 (WP_035394444.1, 360 aa)
  L-aspartate 4-semialdehyde + phosphate + NADP(+) = 4-phospho-L-aspartate + NADPH + H(+)
- DapA, 4-hydroxy-tetrahydrodipicolinate synthase (COG0329; EC 4.3.3.7): CG447_RS00790 (WP_005934429.1, 309 aa), CG447_RS01305 (WP_005934211.1, 297 aa)
  L-aspartate 4-semialdehyde + pyruvate = (2S,4S)-4-hydroxy-2,3,4,5-tetrahydrodipicolinate + H2O + H(+)
- DapB, 4-hydroxy-tetrahydrodipicolinate reductase (COG0289; EC 1.17.1.8): CG447_RS01310 (WP_005934209.1, 252 aa)
  (1) (S)-2,3,4,5-tetrahydrodipicolinate + NAD(+) + H2O = (2S,4S)-4-hydroxy-2,3,4,5-tetrahydrodipicolinate + NADH + H(+). (2) (S)-2,3,4,5-tetrahydrodipicolinate + NADP(+) + H2O = (2S,4S)-4-hydroxy-2,3,4,5-tetrahydrodipicolinate + NADPH + H(+)
- AbgB, N-acetyldiaminopimelate deacetylase (COG1473; EC 3.5.1.47): CG447_RS05035 (WP_035394253.1, 406 aa)
  N-acetyl-(2S,6S)-2,6-diaminopimelate + H2O = (2S,6S)-2,6-diaminopimelate + acetate
- DapF, Diaminopimelate epimerase (COG0253; EC 5.1.1.7): CG447_RS03565 (WP_005932291.1, 279 aa)
  (2S,6S)-2,6-diaminopimelate = meso-2,6-diaminopimelate
- LysA, Diaminopimelate decarboxylase (COG0019; EC 4.1.1.20): CG447_RS02680 (WP_035394396.1, 431 aa), CG447_RS04900 (WP_005932967.1, 404 aa)
  meso-2,6-diaminopimelate + H(+) = L-lysine + CO2
- ARO8, 2-aminoadipate aminotransferase (COG1167; EC 2.6.1.39): CG447_RS01045 (WP_005934338.1, 427 aa), CG447_RS09935 (WP_005934676.1, 479 aa)
  L-2-aminoadipate + 2-oxoglutarate = 2-oxoadipate + L-glutamate
- Saccharopine reductase, EC 1.5.1.10 (COG1748): CG447_RS04895 (WP_005932968.1, 419 aa)
Not found in this genome: DapD (COG2171), LysX (COG0189), Lys2b (COG3320)
